A KEGG organism pathway
Organism: Serratia symbiotica (Prokaryotes > Bacteria > Enterobacteria > Serratia)
The steps and any description are KEGG's general ones. This genome's genes are matched to them by orthology.

Reaction sequence 1
1. UDP-glucose => UDP-glucuronate. UDP-glucose + H2O + 2 NAD+ <=> UDP-glucuronate + 2 NADH + 2 H+ (R00286, EC 1.1.1.22). Catalysed by UDPglucose 6-dehydrogenase: ugd (SCc_335).
2. UDP-glucuronate <=> UDP-D-galacturonate (R01385, EC 5.1.3.6). Catalysed by UDP-glucuronate 4-epimerase: wbnF (SCc_336).

Compounds on the reference map, across all species
Pyruvate; 2-Oxoglutarate; UDP-glucose; Ascorbate; GDP-mannose; myo-Inositol; UDP-glucuronate; D-Glucuronate; D-Arabinose; D-Xylulose 5-phosphate; L-Arabinose; D-Galacturonate; 2,5-Dioxopentanoate; L-Arabinonate; D-Tagaturonate; UDP-D-galacturonate; 3-Dehydro-L-gulonate; D-Arabinono-1,4-lactone; 5-Dehydro-4-deoxy-D-glucarate; 2-Dehydro-3-deoxy-L-arabinonate; L-Gulonate; D-Glucarate; D-Arabinonate; D-Galactarate; L-Gulono-1,4-lactone; Monodehydroascorbate; L-Ribulose 5-phosphate; L-Arabinono-1,4-lactone; L-Galactono-1,4-lactone; 2-Hydroxy-3-oxopropanoate; Threonate; L-Galactose; GDP-L-galactose; D-Glucuronolactone; beta-D-Glucuronoside; 3-Dehydro-L-threonate; L-xylo-Hexulonolactone; L-Xylulose 5-phosphate; 2-Dehydro-3-deoxy-D-xylonate; 2-Dehydro-3-deoxy-D-glucarate; 1-Phospho-alpha-D-galacturonate; (4R,5S)-4,5,6-Trihydroxy-2,3-dioxohexanoate; D-Glucuronate 1-phosphate; L-Xylonate; L-Lyxonate; Dehydroascorbate; Dehydro-D-arabinono-1,4-lactone; 3-Dehydro-L-gulonate 6-phosphate; L-Gulose; L-Gulose 1-phosphate; GDP-L-gulose; beta-L-Galactose 1-phosphate; L-Galactonate; L-Ascorbate 6-phosphate; D-Galactaro-1,5-lactone; D-Galactaro-1,4-lactone; L-Galactono-1,5-lactone

Name of this pathway: Ascorbate and aldarate metabolism - Serratia symbiotica
KEGG pathway ssz00053
Class: Metabolism > Carbohydrate metabolism

Modules complete in this genome
* UDP-GlcA/GalA biosynthesis, UDP-Glc => UDP-GlcA => UDP-GalA (M00999)

Related pathways
* Citrate cycle (TCA cycle); Pentose and glucuronate interconversions; Fructose and mannose metabolism; Amino sugar and nucleotide sugar metabolism; Glyoxylate and dicarboxylate metabolism
